L-phenylalanine biosynthesis in Sphingomonas leidyi

Class: Amino-acid biosynthesis. Proteins placed by automatic annotation (unreviewed entries).

Sub-pathway: phenylpyruvate from prephenate
Step 1 of 1: prephenate dehydratase (EC 4.2.1.51). Genes: FHR20_002394 (A0A7X5V1E6)
  prephenate + H(+) = 3-phenylpyruvate + CO2 + H2O [RHEA:21648]
